Organism: Levilinea saccharolytica. Proteins placed by automatic annotation (unreviewed entries).

Sub-pathway: D-alanine from L-alanine
Step 1 of 1: alanine racemase (EC 5.1.1.1). Genes: ADN01_16110 (A0A0P6XCA7), ADN01_08695 (A0A0P6XR80), ADN01_13935 (A0A0P6Y3Q3), ADN01_02575 (A0A0P6YYA7)
  L-alanine = D-alanine [RHEA:20249]

Pathway: D-alanine biosynthesis (amino-acid biosynthesis) in Levilinea saccharolytica.
